One subsystem of EMBL GEMs Dolosicoccus paucivorans DSM 15742, a genome-scale metabolic model of Dolosicoccus paucivorans DSM 15742: 9 reactions.
The model file names no subsystems; reactions are grouped by the subsystem or pathway that their identifiers have in BiGG, VMH, KEGG or MetaCyc, so a group may be only a fragment of its pathway.

1. FASm220
   3 H+ + (S)-Methylmalonyl-CoA + 2 NADPH + Arachidic acid => CO2 + CoA + H2O + 2 NADP+ + Methyl behenic acid  (cytosol)

2. FASm240
   3 H+ + (S)-Methylmalonyl-CoA + 2 NADPH + Methyl behenic acid => CO2 + CoA + H2O + 2 NADP+ + Dimethyl lignoceric acid  (cytosol)

3. FASm260
   3 H+ + (S)-Methylmalonyl-CoA + 2 NADPH + Dimethyl lignoceric acid => CO2 + CoA + H2O + 2 NADP+ + Tri-methyl hexacosanoate  (cytosol)

4. FASm280
   3 H+ + (S)-Methylmalonyl-CoA + 2 NADPH + Tri-methyl hexacosanoate => CO2 + CoA + H2O + 2 NADP+ + Tetra-methyl octacosanoate  (cytosol)

5. PDIMAS
   2 H+ + 2 Tetra-methyl octacosanoate + Phthiocerol A => 2 H2O + Phthiocerol dimycocerosate A (Mtb)  (cytosol)

6. PREPTHS
   14 H+ + 2 Malonyl-CoA + 2 (S)-Methylmalonyl-CoA + 10 NADPH + Eicosanoyl-ACP (n-C20:0) => 2 CO2 + 4 CoA + 5 H2O + 10 NADP+ + Phthiocerol precursor bound ACP  (cytosol)

7. PREPHACPH
   H2O + Phthiocerol precursor bound ACP => Acyl carrier protein + H+ + Phthiocerol precursor  (cytosol)

8. PHTHDLS
   H+ + Phthiocerol precursor => CO2 + Phthiodolone  (cytosol)

9. PHTHS
   S-Adenosyl-L-methionine + NADPH + Phthiodolone => S-Adenosyl-L-homocysteine + NADP+ + Phthiocerol A  (cytosol)

Subsystem: Membrane Metabolism